Carbon fixation in photosynthetic organisms - Blautia obeum
KEGG pathway rob00710
Organism: Blautia obeum (Prokaryotes > Bacteria > Clostridia > Blautia)
Derived from the reference map by orthology, which does not show that the pathway is active here.
Class: Metabolism > Energy metabolism

## Reductive pentose phosphate cycle (Calvin cycle) (module M00165, partly present)
1) CO2 + D-Ribulose 1,5-bisphosphate => 3-Phospho-D-glycerate. Reaction R00024. No gene is listed for this step.
2) 3-Phospho-D-glycerate => 3-Phospho-D-glyceroyl phosphate. ATP + 3-Phospho-D-glycerate <=> ADP + 3-Phospho-D-glyceroyl phosphate (R01512, EC 2.7.2.3). Catalysed by phosphoglycerate kinase: CK5_07090.
3) 3-Phospho-D-glyceroyl phosphate => D-Glyceraldehyde 3-phosphate. D-Glyceraldehyde 3-phosphate + Orthophosphate + NAD+ <=> 3-Phospho-D-glyceroyl phosphate + NADH + H+ (R01061, EC 1.2.1.12). Catalysed by glyceraldehyde 3-phosphate dehydrogenase (phosphorylating): CK5_07080.
4) D-Glyceraldehyde 3-phosphate <=> Glycerone phosphate (R01015, EC 5.3.1.1). Catalysed by triosephosphate isomerase (TIM): CK5_07100.
5) D-Glyceraldehyde 3-phosphate + Glycerone phosphate => D-Fructose 1,6-bisphosphate. D-Fructose 1,6-bisphosphate <=> Glycerone phosphate + D-Glyceraldehyde 3-phosphate (R01068, EC 4.1.2.13). Catalysed by fructose-bisphosphate aldolase, class II: CK5_12800, CK5_12820, CK5_21960.
6) D-Fructose 1,6-bisphosphate => D-Fructose 6-phosphate. D-Fructose 1,6-bisphosphate + H2O <=> D-Fructose 6-phosphate + Orthophosphate (R00762, EC 3.1.3.11). Catalysed by fructose-1,6-bisphosphatase III: CK5_03030.
7) D-Fructose 6-phosphate + D-Glyceraldehyde 3-phosphate <=> D-Erythrose 4-phosphate + D-Xylulose 5-phosphate (R01067, EC 2.2.1.1). Catalysed by transketolase: CK5_02620, CK5_02630.
8) D-Erythrose 4-phosphate + Glycerone phosphate => Sedoheptulose 1,7-bisphosphate. Sedoheptulose 1,7-bisphosphate <=> Glycerone phosphate + D-Erythrose 4-phosphate (R01829, EC 4.1.2.13). Catalysed by fructose-bisphosphate aldolase, class II: CK5_12800, CK5_12820, CK5_21960.
9) From the product of step 7: D-Erythrose 4-phosphate + D-Fructose 6-phosphate => Sedoheptulose 7-phosphate + D-Glyceraldehyde 3-phosphate. Sedoheptulose 7-phosphate + D-Glyceraldehyde 3-phosphate <=> D-Erythrose 4-phosphate + D-Fructose 6-phosphate (R08575, EC 2.2.1.2). Catalysed by transaldolase: CK5_02610.
10) From the product of step 8: Sedoheptulose 1,7-bisphosphate => Sedoheptulose 7-phosphate. Reaction R01845. No gene is listed for this step.
11) Sedoheptulose 7-phosphate + D-Glyceraldehyde 3-phosphate <=> D-Ribose 5-phosphate + D-Xylulose 5-phosphate (R01641, EC 2.2.1.1). Catalysed by transketolase: CK5_02620, CK5_02630.
12) D-Ribose 5-phosphate <=> D-Ribulose 5-phosphate (R01056, EC 5.3.1.6). Catalysed by ribose 5-phosphate isomerase B: CK5_12890, CK5_18850, CK5_21130.
13) From the product of step 11: D-Xylulose 5-phosphate => D-Ribulose 5-phosphate. D-Ribulose 5-phosphate <=> D-Xylulose 5-phosphate (R01529, EC 5.1.3.1). Catalysed by ribulose-phosphate 3-epimerase: CK5_17450, CK5_18930.
14) D-Ribulose 5-phosphate => D-Ribulose 1,5-bisphosphate. Reaction R01523. No gene is listed for this step.

## Further reactions
Pyruvate => Phosphoenolpyruvate. ATP + Pyruvate + Orthophosphate <=> AMP + Phosphoenolpyruvate + Diphosphate (R00206, EC 2.7.9.1). Catalysed by pyruvate, orthophosphate dikinase: CK5_25200.
Oxaloacetate => Phosphoenolpyruvate. ATP + Oxaloacetate <=> ADP + Phosphoenolpyruvate + CO2 (R00341, EC 4.1.1.49). Catalysed by phosphoenolpyruvate carboxykinase (ATP): CK5_07310.
